Organism: Periweissella cryptocerci. Proteins placed by automatic annotation (unreviewed entries).

Sub-pathway: D-ribose 5-phosphate from beta-D-ribopyranose
Step 1 of 2: D-ribose pyranase (EC 5.4.99.62). Genes: rbsD (EQG49_11555, A0A4P6YW27)
  beta-D-ribopyranose = beta-D-ribofuranose [RHEA:25432]
Step 2 of 2: ribokinase (EC 2.7.1.15). Genes: rbsK (EQG49_01800, A0A4P6YRR0), rbsK (EQG49_08745, A0A4P6YV32)
  D-ribose + ATP = D-ribose 5-phosphate + ADP + H(+) [RHEA:13697]

Pathway: D-ribose degradation (carbohydrate metabolism) in Periweissella cryptocerci.
